Lipoprotein biosynthesis (diacylglyceryl transfer) in Elizabethkingia occulta

Class: Protein modification. Proteins placed by automatic annotation (unreviewed entries).

Member: phosphatidylglycerol--prolipoprotein diacylglyceryl transferase (EC 2.5.1.145). Genes: lgt (BAZ10_11480, A0A1T3M913), lgt (BAZ10_14160, A0A1T3MV43)
  L-cysteinyl-[prolipoprotein] + a 1,2-diacyl-sn-glycero-3-phospho-(1'-sn-glycerol) = an S-1,2-diacyl-sn-glyceryl-L-cysteinyl-[prolipoprotein] + sn-glycerol 1-phosphate + H(+) [RHEA:56712]
